Ribosome - Burkholderia plantarii ATCC 43733
KEGG pathway bpla03010
Organism: Burkholderia plantarii ATCC 43733 (Prokaryotes > Bacteria > Betaproteobacteria > Burkholderia)
Genes are placed on KEGG's reference pathway by orthology. The organism may not use every step.
Class: Genetic Information Processing > Translation

[Genes]
- bpln_1gr01: 16S ribosomal RNA [K01977]
- bpln_1gr04: 16S ribosomal RNA [K01977]
- bpln_1gr09: 16S ribosomal RNA [K01977]
- bpln_2gr01: 16S ribosomal RNA [K01977]
- bpln_2gr04: 16S ribosomal RNA [K01977]
- bpln_1gr02: 23S ribosomal RNA [K01980]
- bpln_1gr05: 23S ribosomal RNA [K01980]
- bpln_1gr08: 23S ribosomal RNA [K01980]
- bpln_2gr02: 23S ribosomal RNA [K01980]
- bpln_2gr05: 23S ribosomal RNA [K01980]
- bpln_1gr03: 5S ribosomal RNA [K01985]
- bpln_1gr06: 5S ribosomal RNA [K01985]
- bpln_1gr07: 5S ribosomal RNA [K01985]
- bpln_2gr03: 5S ribosomal RNA [K01985]
- bpln_2gr06: 5S ribosomal RNA [K01985]
- bpln_1g08730: 30S ribosomal protein S1 [K02945]
- bpln_1g24240: 30S ribosomal protein S2 [K02967]
- bpln_1g02530: 30S ribosomal protein S3 [K02982]
- bpln_1g02720: 30S ribosomal protein S4 [K02986]
- bpln_1g02640: 30S ribosomal protein S5 [K02988]
- bpln_1g22120: 30S ribosomal protein S6 [K02990]
- bpln_1g02430: 30S ribosomal protein S7 [K02992]
- bpln_1g02610: 30S ribosomal protein S8 [K02994]
- bpln_1g05410: 30S ribosomal protein S9 [K02996]
- bpln_1g02460: 30S ribosomal protein S10 [K02946]
- bpln_1g02710: 30S ribosomal protein S11 [K02948]
- bpln_1g02420: 30S ribosomal protein S12 [K02950]
- bpln_1g02700: 30S ribosomal protein S13 [K02952]
- bpln_1g02600: 30S ribosomal protein S14 [K02954]
- bpln_1g27090: 30S ribosomal protein S15 [K02956]
- bpln_1g08960: 30S ribosomal protein S16 [K02959]
- bpln_1g02560: 30S ribosomal protein S17 [K02961]
- bpln_1g22100: 30S ribosomal protein S18 [K02963]
- bpln_1g02510: 30S ribosomal protein S19 [K02965]
- bpln_1g29610: 30S ribosomal protein S20 [K02968]
- bpln_1g01490: 30S ribosomal protein S21 [K02970]
- bpln_2g14650: 30S ribosomal protein S21P [K02970]
- bpln_2g21610: 30S ribosomal protein S21 [K02970]
- bpln_1g02360: 50S ribosomal protein L1 [K02863]
- bpln_1g02500: 50S ribosomal protein L2 [K02886]
- bpln_1g02470: 50S ribosomal protein L3 [K02906]
- bpln_1g02480: 50S ribosomal protein L4 [K02926]
- bpln_1g02590: 50S ribosomal protein L5 [K02931]
- bpln_1g02620: 50S ribosomal protein L6 [K02933]
- bpln_1g22090: 50S ribosomal protein L9 [K02939]
- bpln_1g02370: 50S ribosomal protein L10 [K02864]
- bpln_1g02350: 50S ribosomal protein L11 [K02867]
- bpln_1g02380: 50S ribosomal protein L7/L12 [K02935]
- bpln_1g05400: 50S ribosomal protein L13 [K02871]
- bpln_1g02570: 50S ribosomal protein L14 [K02874]
- bpln_1g02660: 50S ribosomal protein L15 [K02876]
- bpln_1g02540: 50S ribosomal protein L16 [K02878]
- bpln_1g02740: 50S ribosomal protein L17 [K02879]
- bpln_1g02630: 50S ribosomal protein L18 [K02881]
- bpln_1g08990: 50S ribosomal protein L19 [K02884]
- bpln_1g15430: 50S ribosomal protein L20 [K02887]
- bpln_1g04550: 50S ribosomal protein L21 [K02888]
- bpln_1g02520: 50S ribosomal protein L22 [K02890]
- bpln_1g02490: 50S ribosomal protein L23 [K02892]
- bpln_1g02580: 50S ribosomal protein L24 [K02895]
- bpln_1g32030: 50S ribosomal protein L25 [K02897]
- bpln_1g04560: 50S ribosomal protein L27 [K02899]
- bpln_1g29110: 50S ribosomal protein L28 [K02902]
- bpln_1g02550: 50S ribosomal protein L29 [K02904]
- bpln_1g02650: 50S ribosomal protein L30 [K02907]
- bpln_1g21740: 50S ribosomal protein L31 [K02909]
- bpln_1g09440: 50S ribosomal protein L32 [K02911]
- bpln_1g29120: 50S ribosomal protein L33 [K02913]
- bpln_1g35240: 50S ribosomal protein L34 [K02914]
- bpln_1g15420: 50S ribosomal protein L35 [K02916]
- bpln_1g02690: 50S ribosomal protein L36 [K02919]
